Organism: Flintibacter faecis. Proteins placed by automatic annotation (unreviewed entries).

Other members. Genes: efp (H8S55_12910, A0A8J6J6T0)

Pathway: polypeptide chain elongation (protein biosynthesis) in Flintibacter faecis.
